Organism: Corynebacterium sphenisci DSM 44792. Proteins placed by automatic annotation (unreviewed entries).

Sub-pathway: (S)-dihydroorotate from bicarbonate
Step 1 of 3: carbamoyl-phosphate synthase (glutamine-hydrolyzing) (EC 6.3.5.5); glutaminase (EC 3.5.1.2). Genes: carA (CSPHI_06260, A0A1L7CXV5)
  hydrogencarbonate + L-glutamine + 2 ATP + H2O = carbamoyl phosphate + L-glutamate + 2 ADP + phosphate + 2 H(+) [RHEA:18633]
  L-glutamine + H2O = L-glutamate + NH4(+) [RHEA:15889]
Step 1 of 3: carbamoyl-phosphate synthase (glutamine-hydrolyzing) (EC 6.3.5.5); carbamoyl-phosphate synthase (ammonia) (EC 6.3.4.16). Genes: carB (CSPHI_06265, A0A1L7CXZ2)
  hydrogencarbonate + L-glutamine + 2 ATP + H2O = carbamoyl phosphate + L-glutamate + 2 ADP + phosphate + 2 H(+) [RHEA:18633]
  hydrogencarbonate + NH4(+) + 2 ATP = carbamoyl phosphate + 2 ADP + phosphate + 2 H(+) [RHEA:18029]
Step 2 of 3: aspartate carbamoyltransferase (EC 2.1.3.2). Genes: pyrB (CSPHI_06250, A0A1L7CY08)
  carbamoyl phosphate + L-aspartate = N-carbamoyl-L-aspartate + phosphate + H(+) [RHEA:20013]
Step 3 of 3: dihydroorotase (EC 3.5.2.3). Genes: pyrC (CSPHI_06255, A0A1L7CXZ9)
  (S)-dihydroorotate + H2O = N-carbamoyl-L-aspartate + H(+) [RHEA:24296]

Sub-pathway: orotate from (S)-dihydroorotate (quinone route)
Step 1 of 1: dihydroorotate dehydrogenase (quinone) (EC 1.3.5.2). Genes: pyrD (CSPHI_06615, A0A1L7CY74)
  (S)-dihydroorotate + a quinone = orotate + a quinol [RHEA:30187]

Sub-pathway: UMP from orotate
Step 1 of 2: orotate phosphoribosyltransferase (EC 2.4.2.10). Genes: pyrE (CSPHI_11260, A0A1L7D071)
  orotidine 5'-phosphate + diphosphate = orotate + 5-phospho-alpha-D-ribose 1-diphosphate [RHEA:10380]
Step 2 of 2: orotidine-5'-phosphate decarboxylase (EC 4.1.1.23). Genes: pyrF (CSPHI_06270, A0A1L7CY48)
  orotidine 5'-phosphate + H(+) = UMP + CO2 [RHEA:11596]

Pathway: UMP biosynthesis via de novo pathway (pyrimidine metabolism) in Corynebacterium sphenisci DSM 44792.
